One subsystem of EMBL GEMs Rhodovulum sulfidophilum DSM 1374, a genome-scale metabolic model of Rhodovulum sulfidophilum DSM 1374: 6 reactions and 1 gene.
The model file names no subsystems; reactions are grouped by the subsystem or pathway that their identifiers have in BiGG, VMH, KEGG or MetaCyc, so a group may be only a fragment of its pathway.

reaction | equation | compartment | EC | gene rule | PMID
Dehydroshikimate dehydratase | 3-Dehydroshikimate -> H2O + 3,4-Dihydroxybenzoate | cytosol | 4.2.1.118 | - | -
Protocatechuate 3 4 dioxygenase | O2 + 3,4-Dihydroxybenzoate -> 2 H+ + Cis,cis-Butadiene-1,2,4-tricarboxylate | cytosol | 1.13.11.3 | - | -
MUCCY kt | H+ + Cis,cis-Butadiene-1,2,4-tricarboxylate -> 4-Carboxymuconolactone | cytosol | 5.5.1.2 | - | -
4CMLCL kt | H+ + 4-Carboxymuconolactone -> CO2 + 5-Oxo-4,5-dihydrofuran-2-acetate | cytosol | 4.1.1.44 | - | -
3-oxoadipate enol-lactone hydrolase | H2O + 5-Oxo-4,5-dihydrofuran-2-acetate -> H+ + 3-Oxoadipate | cytosol | 3.1.1.24 | pcaD [WP_042463576_1] | -
3-oxoadipate CoA-transferase | Succinyl-CoA + 3-Oxoadipate -> 3-Oxoadipyl-CoA + Succinate | cytosol | 2.8.3.6 | - | -

Subsystem: Aromatic Compounds Degradation, B Ketoadipate pathway